Cardiac muscle contraction - Rattus norvegicus (rat)
KEGG pathway rno04260
Organism: Rattus norvegicus (rat) (Eukaryotes > Animals > Mammals > Rodents)
The steps and any description are KEGG's general ones. This genome's genes are matched to them by orthology.
Class: Organismal Systems > Circulatory system

Contraction of the heart is a complex process initiated by the electrical excitation of cardiac myocytes (excitation-contraction coupling, ECC). In cardiac myocytes, Ca2+ influx induced by activation of voltage-dependent L-type Ca channels (DHP receptors) upon membrane depolarization triggers the release of Ca2+ via Ca2+ release channels (ryanodine receptors) of sarcoplasmic reticulum (SR) through a Ca2+ -induced Ca release (CICR) mechanism. Ca2+ ions released via the CICR mechanism diffuse through the cytosolic space to contractile proteins to bind to troponinC resulting in the release of inhibition induced by troponinI. The Ca2+ binding to troponinC thereby triggers the sliding of thin and thick filaments, that is, the activation of a crossbridge and subsequent cardiac force development and/or cell shortening. Recovery occurs as Ca2+ is pumped out of the cell by the Na+/Ca2+ exchanger (NCX) or is returned to the sarcoplasmic reticulum (SR) by sarco(endo)plasmic Ca2+ -ATPase (SERCA) pumps on the non-junctional region of the SR.

Interactions and regulation (reference wiring, genes placed by orthology):
* Key: -> activation, -| inhibition, => induced expression, =| repressed expression, --- binding, -+- dissociation, ..> indirect effect, -/- lost interaction, ... state change.
* the complex of Trdn + Asph + Ryr2 --- Casq2
* Trdn --- Hrc
* Hrc --- Atp2a1/Atp2a3/Atp2a2
* Calcium cation --- Tnnc1
* Tnnc1 --- Tnni3; Tnnt2
* Tnni3 --- Tnnt2
* Tnni3 -+- Actc1
* Tnnt2 --- Tpm1 group (Tpm1, Tpm2, Tpm3, Tpm4)
* Tpm1 group --- Actc1
* Actc1 --- Myh6 group (Myh6, Myh7, Myl2, Myl3, Myl4)
* Calcium cation -+- Tnnc1
* Tnni3 --- Actc1
* Tnnt2 --- Tnnc1
* Actc1 -+- Myh6 group

Genes:
* Cox7c (100188937): cytochrome c oxidase subunit 7C, mitochondrial [K02272]
* Cox7cl1 (100360357): cytochrome c oxidase subunit 7C, mitochondrial-like [K02272]
* 100361008: cytochrome c oxidase subunit 5a [K02264]
* Cox7b2 (100361960): cytochrome c oxidase subunit 7B, mitochondrial [K02271]
* Uqcr11l1 (100362798): cytochrome b-c1 complex subunit 10-like [K00420]
* Uqcrbl2 (103693740): cytochrome b-c1 complex subunit 7-like [K00417]
* Cacna1f (114493): voltage-dependent L-type calcium channel subunit alpha-1F [K04853]
* Cacnb2 (116600): voltage-dependent L-type calcium channel subunit beta-2 [K04863]
* Atp2a1 (116601): sarcoplasmic/endoplasmic reticulum calcium ATPase 1 [K05853; EC 7.2.2.10]
* Tpm3 (117557): tropomyosin alpha-3 chain isoform Tpm3.3cy [K09290]
* 120095266: cytochrome c oxidase subunit 7c [K02272]
* 120097699: ubiquinol-cytochrome c reductase subunit 10 [K00420]
* 120098258: cytochrome c oxidase subunit 6c [K02268]
* 120103152: cytochrome c oxidase subunit 6b [K02267]
* Slc8a2 (140447): sodium/calcium exchanger 2 precursor [K05849]
* Slc8a3 (140448): sodium/calcium exchanger 3 precursor [K05849]
* Cacng3 (140724): voltage-dependent calcium channel gamma-3 subunit [K04868]
* Cacng4 (140725): voltage-dependent calcium channel gamma-4 subunit [K04869]
* Cacng5 (140726): voltage-dependent calcium channel gamma-5 subunit [K04870]
* Cacng6 (140727): voltage-dependent calcium channel gamma-6 subunit [K04871]
* Cacng7 (140728): voltage-dependent calcium channel gamma-7 subunit [K04872]
* Cacng8 (140729): voltage-dependent calcium channel gamma-8 subunit [K04873]
* Cox8a (171335): cytochrome c oxidase subunit 8A, mitochondrial precursor [K02273]
* Atp1a1 (24211): sodium/potassium-transporting ATPase subunit alpha-1 precursor [K01539; EC 7.2.2.13]
* Atp1a2 (24212): sodium/potassium-transporting ATPase subunit alpha-2 precursor [K01539; EC 7.2.2.13]
* Atp1a3 (24213): sodium/potassium-transporting ATPase subunit alpha-3 [K01539; EC 7.2.2.13]
* Atp1b2 (24214): sodium/potassium-transporting ATPase subunit beta-2 [K01540]
* Cacna1c (24239): voltage-dependent L-type calcium channel subunit alpha-1C [K04850]
* Myl3 (24585): myosin light chain 3 [K12749]
* Slc9a1 (24782): sodium/hydrogen exchanger 1 [K05742]
* Tnnt2 (24837): troponin T, cardiac muscle isoform 1 [K12045]
* Tpm1 (24851): tropomyosin alpha-1 chain isoform Tpm1.6cy [K10373]
* Tpm4 (24852): tropomyosin alpha-4 chain [K10375]
* Cox8b (25250): cytochrome c oxidase subunit 8B, mitochondrial precursor [K02273]
* Cox6a2 (25278): cytochrome c oxidase subunit 6A2, mitochondrial precursor [K02266]
* Cox6a1 (25282): cytochrome c oxidase subunit 6A1, mitochondrial precursor [K02266]
* Cox5a (252934): cytochrome c oxidase subunit 5A, mitochondrial precursor [K02264]
* Cacnb3 (25297): voltage-dependent L-type calcium channel subunit beta-3 [K04864]
* Atp1b3 (25390): sodium/potassium-transporting ATPase subunit beta-3 [K01540]
* Atp2a3 (25391): sarcoplasmic/endoplasmic reticulum calcium ATPase 3 [K05853; EC 7.2.2.10]
* Cacna2d1 (25399): voltage-dependent calcium channel subunit alpha-2/delta-1 isoform 3 precursor [K04858]
* Atp1b1 (25650): sodium/potassium-transporting ATPase subunit beta-1 [K01540]
* mt-Cytb (26192): cytochrome b [K00412]
* mt-Co1 (26195): cytochrome c oxidase subunit I [K02256; EC 7.1.1.9]
* mt-Co2 (26198): cytochrome c oxidase subunit II [K02261]
* mt-Co3 (26204): cytochrome c oxidase subunit III [K02262]
* Tnnc1 (290561): troponin C, slow skeletal and cardiac muscles [K05865]
* Uqcrfs1 (291103): cytochrome b-c1 complex subunit Rieske, mitochondrial [K00411; EC 7.1.1.8]
* Atp1a4 (29132): sodium/potassium-transporting ATPase subunit alpha-4 [K01539; EC 7.2.2.13]
* Casq2 (29209): calsequestrin-2 precursor [K23445]
* Tnni3 (29248): troponin I, cardiac muscle [K12044]
* Actc1 (29275): actin, alpha cardiac muscle 1 [K12314]
* Hrc (292905): sarcoplasmic reticulum histidine-rich calcium-binding protein precursor [K23450]
* Uqcrc2 (293448): cytochrome b-c1 complex subunit 2, mitochondrial precursor [K00415]
* Cox4i1 (29445): cytochrome c oxidase subunit 4 isoform 1, mitochondrial precursor [K02263]
* Cox7a2 (29507): cytochrome c oxidase subunit 7A2, mitochondrial precursor [K02270]
* Myh6 (29556): myosin-6 [K17751]
* Myh7 (29557): myosin-7 [K17751]
* Fxyd2 (29639): sodium/potassium-transporting ATPase subunit gamma isoform a [K01538]
* Cacng1 (29658): voltage-dependent calcium channel gamma-1 subunit [K04866]
* Atp2a2 (29693): sarcoplasmic/endoplasmic reticulum calcium ATPase 2 isoform b [K05853; EC 7.2.2.10]
* Slc8a1 (29715): sodium/calcium exchanger 1 isoform 6 precursor [K05849]
* Cacna1d (29716): voltage-dependent L-type calcium channel subunit alpha-1D [K04851]
* Cox7a2l (298762): cytochrome c oxidase subunit 7A2 like [K02270]
* Cyc1 (300047): cytochrome c-1 [K00413]
* Cacna2d2 (300992): voltage-dependent calcium channel subunit alpha-2/delta-2 precursor [K04859]
* Uqcrc1 (301011): cytochrome b-c1 complex subunit 1, mitochondrial precursor [K00414]
* Slc9a6 (302863): sodium/hydrogen exchanger 6 [K12041]
* Cox7b (303393): cytochrome c oxidase subunit 7B, mitochondrial precursor [K02271]
* Cacna2d3 (306243): voltage-dependent calcium channel subunit alpha-2/delta-3 precursor [K04860]
* Cacna2d4 (312668): voltage-dependent calcium channel subunit alpha-2/delta-4 [K04861]
* Asph (312981): aspartyl/asparaginyl beta-hydroxylase [K00476; EC 1.14.11.16]
* Slc9a7 (317170): sodium/hydrogen exchanger 7 [K12041]
* Cox8c (360229): cytochrome c oxidase subunit 8C, mitochondrial [K02273]
* Uqcrb (362897): cytochrome b-c1 complex subunit 7 [K00417]
* Myl2 (363925): myosin regulatory light chain 2, ventricular/cardiac muscle isoform [K10351]
* Uqcrh (366448): cytochrome b-c1 complex subunit 6, mitochondrial [K00416]
* Uqcrq (497902): cytochrome b-c1 complex subunit 8 [K00418]
* Tpm2 (500450): tropomyosin beta chain isoform Tpm2.1sm/cy [K10374]
* Cacnb1 (50688): voltage-dependent L-type calcium channel subunit beta-1 [K04862]
* Cox6c (54322): cytochrome c oxidase subunit 6C-2 [K02268]
* Cacnb4 (58942): voltage-dependent L-type calcium channel subunit beta-4 [K04865]
* Trdn (59299): triadin [K23449]
* Cox6b2 (654441): cytochrome c oxidase subunit 6B2 [K02267]
* Cacna1s (682930): voltage-dependent L-type calcium channel subunit alpha-1S [K04857]
* Uqcr10 (685322): ubiquinol-cytochrome c reductase complex 7.2kDa protein [K00419]
* Uqcrbl1 (685596): cytochrome b-c1 complex subunit 7-like [K00417]
* Cox7a1 (687508): cytochrome c oxidase subunit 7A1 [K02270]
* Myl4 (688228): myosin light chain 4 [K12750]
* Cox7a2-ps2 (688386): cytochrome c oxidase subunit 7A2, mitochondrial [K02270]
* Cox6b1 (688869): cytochrome c oxidase subunit 6B1 [K02267]
* Ryr2 (689560): ryanodine receptor 2 isoform 1 [K04962]
* Uqcr11 (690848): ubiquinol-cytochrome c reductase, complex III subunit XI [K00420]
* Cacng2 (84347): voltage-dependent calcium channel gamma-2 subunit [K04867]
* Atp1b4 (84396): protein ATP1B4 [K01540]
* Cox4i2 (84683): cytochrome c oxidase subunit 4 isoform 2, mitochondrial isoform 2 precursor [K02263]
* Cox5b (94194): cytochrome c oxidase subunit 5B, mitochondrial precursor [K02265]

Compounds on the reference map, across all species:
Calcium cation; H+; Potassium cation; Sodium cation

Related pathways:
* Calcium signaling pathway

References:
* Bers DM. Calcium cycling and signaling in cardiac myocytes. Annu Rev Physiol 70:23-49 (2008) doi:10.1146/annurev.physiol.70.113006.100455
* Bers DM. Cardiac excitation-contraction coupling. Nature 415:198-205 (2002) doi:10.1038/415198a
* Endoh M. Signal transduction and Ca2+ signaling in intact myocardium. J Pharmacol Sci 100:525-37 (2006) doi:10.1254/jphs.CPJ06009X
* Endoh M. Cardiac Ca2+ signaling and Ca2+ sensitizers. Circ J 72:1915-25 (2008) doi:10.1253/circj.CJ-08-0838
* Bers DM and Despa S. Cardiac myocytes Ca2+ and Na+ regulation in normal and failing hearts. J Pharmacol Sci 100:315-22 (2006) doi:10.1254/jphs.CPJ06001X
* Gordon AM et al. Regulation of contraction in striated muscle. Physiol Rev 80:853-924 (2000) doi:10.1152/physrev.2000.80.2.853
* Phrommintikul A and Chattipakorn N. Roles of cardiac ryanodine receptor in heart failure and sudden cardiac death. Int J Cardiol 112:142-52 (2006) doi:10.1016/j.ijcard.2005.11.106
* Lacinova L. Voltage-dependent calcium channels. Gen Physiol Biophys 24 Suppl 1:1-78 (2005)
* Lingrel J et al. Functional roles of the alpha isoforms of the Na,K-ATPase. Ann N Y Acad Sci 986:354-9 (2003) doi:10.1111/j.1749-6632.2003.tb07214.x
* Berg JS et al. A millennial myosin census. Mol Biol Cell 12:780-94 (2001) doi:10.1091/mbc.12.4.780
* Parmacek MS and Solaro RJ. Biology of the troponin complex in cardiac myocytes. Prog Cardiovasc Dis 47:159-76 (2004) doi:10.1016/j.pcad.2004.07.003
* Yamashita H et al. Myosin light chain isoforms modify force-generating ability of cardiac myosin by changing the kinetics of actin-myosin interaction. Cardiovasc Res 60:580-8 (2003) doi:10.1016/j.cardiores.2003.09.011
* Pritchard TJ and Kranias EG. Junctin and the histidine-rich Ca2+ binding protein: potential roles in heart failure and arrhythmogenesis. J Physiol 587:3125-33 (2009) doi:10.1113/jphysiol.2009.172171
* Landstrom AP et al. Calcium Signaling and Cardiac Arrhythmias. Circ Res 120:1969-1993 (2017) doi:10.1161/CIRCRESAHA.117.310083
